Tricarboxylic acid cycle in Haematobacter genomosp. 1

Class: Carbohydrate metabolism. Proteins placed by automatic annotation (unreviewed entries).

Sub-pathway: isocitrate from oxaloacetate
Step 1 of 2: citrate synthase (unknown stereospecificity) (EC 2.3.3.16); citrate (Si)-synthase (EC 2.3.3.1). Genes: gltA (CDV49_06595, A0A212ADG9)
  oxaloacetate + acetyl-CoA + H2O = citrate + CoA + H(+) [RHEA:16845]
Step 1 of 2: citrate synthase (unknown stereospecificity) (EC 2.3.3.16); citrate (Si)-synthase (EC 2.3.3.1); 2-methylcitrate synthase (EC 2.3.3.5). Genes: CDV49_11840 (A0A212AAB1)
  oxaloacetate + acetyl-CoA + H2O = citrate + CoA + H(+) [RHEA:16845]
  propanoyl-CoA + oxaloacetate + H2O = (2S,3S)-2-methylcitrate + CoA + H(+) [RHEA:23780]
Step 2 of 2: aconitate hydratase (EC 4.2.1.3); 2-methylisocitrate dehydratase (EC 4.2.1.99). Genes: acnA (CDV49_08115, A0A212ADD5)
  citrate = D-threo-isocitrate [RHEA:10336]
  (2S,3R)-3-hydroxybutane-1,2,3-tricarboxylate = 2-methyl-cis-aconitate + H2O [RHEA:17941]

Sub-pathway: succinate from succinyl-CoA (ligase route)
Step 1 of 1: succinate--CoA ligase (ADP-forming) (EC 6.2.1.5); succinate--CoA ligase (GDP-forming) (EC 6.2.1.4). Genes: sucD (CDV49_03575, A0A212AES6)
  succinate + ATP + CoA = succinyl-CoA + ADP + phosphate [RHEA:17661]
  GTP + succinate + CoA = succinyl-CoA + GDP + phosphate [RHEA:22120]
Step 1 of 1: succinate--CoA ligase (ADP-forming) (EC 6.2.1.5); succinate--CoA ligase (GDP-forming) (EC 6.2.1.4); malate--CoA ligase (EC 6.2.1.9). Genes: sucC (CDV49_03580, A0A212AEM8)
  succinate + ATP + CoA = succinyl-CoA + ADP + phosphate [RHEA:17661]
  GTP + succinate + CoA = succinyl-CoA + GDP + phosphate [RHEA:22120]
  (S)-malate + ATP + CoA = (S)-malyl-CoA + ADP + phosphate [RHEA:26193]

Sub-pathway: fumarate from succinate (eukaryal route)
Step 1 of 1: succinate dehydrogenase (EC 1.3.5.1). Genes: CDV49_03625 (A0A212AEP5), CDV49_03615 (A0A212AEW4)
  a quinone + succinate = fumarate + a quinol [RHEA:40523]

Sub-pathway: (S)-malate from fumarate
Step 1 of 1: fumarate hydratase (EC 4.2.1.2). Genes: fumC (CDV49_08075, A0A212ADN0)
  (S)-malate = fumarate + H2O [RHEA:12460]
